ASCC2: predicted functional interactions
Reactome functional interaction network. Organism: Homo sapiens.

- ASCC2 has a predicted functional interaction (classifier score) with CHD3 (0.91), MED31 (0.91), TRIP4 (0.97).